Acarbose and validamycin biosynthesis - Streptomyces xiamenensis
KEGG pathway sxi00525
Organism: Streptomyces xiamenensis (Prokaryotes > Bacteria > Actinomycetota > Streptomyces)
Genes are placed on KEGG's reference pathway by orthology. The organism may not use every step.
Class: Metabolism > Biosynthesis of other secondary metabolites

Reactions:
  Acarbose => Acarbose 7IV-phosphate. ATP + Acarbose <=> ADP + Acarbose 7IV-phosphate (R11184, EC 2.7.1.187). Catalysed by acarbose 7IV-phosphotransferase: SXIM_46650.
  D-Glucose 1-phosphate => dTDP-glucose. dTTP + D-Glucose 1-phosphate <=> Diphosphate + dTDP-glucose (R02328, EC 2.7.7.24). Catalysed by glucose-1-phosphate thymidylyltransferase: SXIM_35700.
  dTDP-glucose => dTDP-4-oxo-6-deoxy-D-glucose. dTDP-glucose <=> dTDP-4-oxo-6-deoxy-D-glucose + H2O (R06513, EC 4.2.1.46). Catalysed by dTDP-glucose 4,6-dehydratase: SXIM_35950.

Compounds on the reference map, across all species:
D-Glucose 1-phosphate; dTDP-glucose; dTDP-4-amino-4,6-dideoxy-D-glucose; Acarbose; dTDP-4-oxo-6-deoxy-D-glucose; Validamycin A; 2-epi-5-epi-Valiolone; 2-epi-5-epi-Valiolone 7-phosphate; 5-epi-Valiolone 7-phosphate; 5-epi-Valiolone; 2-Keto-5-epi-valiolone; Valienone; Valienone 7-phosphate; Salbostatin; Cetoniacytone A; Validoxylamine A; alpha-D-Sedoheptulopyranose 7-phosphate; Acarbose 7IV-phosphate; 5-epi-Valiolol 7-phosphate; 1-epi-Valienol 7-phosphate; 1,7-Diphospho-1-epi-valienol; NDP-1-epi-valienol 7-phosphate; dTDP-acarviose-7-phosphate; 1-epi-Valienol 1-phosphate; NDP-1-epi-valienol; Salbostatin 6'-phosphate; Validamine 7-phosphate; Validone 7-phosphate; Validoxylamine A 7'-phosphate; 2-Amino-5-epi-valiolone; 2-Aminovalienone; Cetoniacytone B; Validamycin B; Valienol 1-phosphate; GDP-valienol; Valienol 7-phosphate

Related pathways:
  Pentose phosphate pathway; Amino sugar and nucleotide sugar metabolism
